Organism: Metarhizium robertsii ARSEF 23. Proteins placed by automatic annotation (unreviewed entries).

Other members. Genes: MAA_00513 (E9EKN9), MAA_00766 (E9EN66), MAA_00778 (E9EN78), MAA_00817 (E9ENB7), MAA_01753 (E9ENQ1), MAA_02002 (E9ENZ3), MAA_02464 (E9ER15), MAA_02611 (E9ERL5), MAA_03075 (E9ET81), MAA_03275 (E9ETC6), MAA_03404 (E9ETQ5), MAA_03499 (E9EU00), MAA_03536 (E9EU37), MAA_05101 (E9EYK2), MAA_06890 (E9F3X9), MAA_09568 (E9FBB9), MAA_10038 (E9FCN9), MAA_10243 (E9FD94), MAA_10994 (A0A0B2X9D0), MAA_11501 (A0A0B2XG19)

Pathway: glycosylphosphatidylinositol-anchor biosynthesis (glycolipid biosynthesis) in Metarhizium robertsii ARSEF 23.
